EMBL GEMs Maribacter arcticus DSM 23546: Lysine biosynthesis
Organism: Maribacter arcticus DSM 23546
4 reactions and 3 genes.
The model file names no subsystems; reactions are grouped by the subsystem or pathway that their identifiers have in BiGG, VMH, KEGG or MetaCyc, so a group may be only a fragment of its pathway.

1. Dihydrodipicolinate reductase (NADH) reversible (DHDPRx_r), EC 1.3.1.26
   2,3-Dihydrodipicolinate + H+ + NADH <-> NAD+ + 2,3,4,5-Tetrahydrodipicolinate  (cytosol)
   Genes: WP_079512171.1

2. L-2,3,4,5-tetrahydrodipicolinate N2-acetyltransferase (THPAT), EC 2.3.1.89
   Acetyl-CoA + H2O + 2,3,4,5-Tetrahydrodipicolinate -> CoA + N-Acetyl-L-2-amino-6-oxopimelate  (cytosol)
   Genes: WP_079514390.1

3. E N-acetyl-L,L-diaminopimelate aminotransferase (ADAPAT), EC 2.6.1.-
   L-Glutamate + N-Acetyl-L-2-amino-6-oxopimelate <-> 2-Oxoglutarate + N6-Acetyl-LL-2,6-diaminoheptanedioate  (cytosol)
   Genes: WP_079512222.1

4. N-acetyl-L,L-diaminopimelate deacetylase (DAPDA), EC 3.5.1.47
   H2O + N6-Acetyl-LL-2,6-diaminoheptanedioate <-> LL-2,6-Diaminoheptanedioate + Acetate  (cytosol)

Genes: WP_079512222.1, WP_079512171.1, WP_079514390.1